L-methionine biosynthesis via de novo pathway in Microbacterium laevaniformans

Class: Amino-acid biosynthesis. Proteins placed by automatic annotation (unreviewed entries).

Sub-pathway: L-homoserine from L-aspartate
Step 1 of 3: aspartate kinase (EC 2.7.2.4). Genes: ask (Mlaev_01230, A0A150HGC7)
  L-aspartate + ATP = 4-phospho-L-aspartate + ADP [RHEA:23776]
Step 2 of 3: aspartate-semialdehyde dehydrogenase (EC 1.2.1.11). Genes: asd (Mlaev_01231, A0A150HG12)
  L-aspartate 4-semialdehyde + phosphate + NADP(+) = 4-phospho-L-aspartate + NADPH + H(+) [RHEA:24284]
Step 3 of 3: homoserine dehydrogenase (EC 1.1.1.3). Genes: hom (Mlaev_02088, A0A150HCV9)
  L-homoserine + NAD(+) = L-aspartate 4-semialdehyde + NADH + H(+) [RHEA:15757]
  L-homoserine + NADP(+) = L-aspartate 4-semialdehyde + NADPH + H(+) [RHEA:15761]

Sub-pathway: L-methionine from L-homocysteine (MetH route)
Step 1 of 1: methionine synthase (EC 2.1.1.13). Genes: metH (Mlaev_01042, A0A150HFD0)
  (6S)-5-methyl-5,6,7,8-tetrahydrofolate + L-homocysteine = (6S)-5,6,7,8-tetrahydrofolate + L-methionine [RHEA:11172]

Sub-pathway: O-acetyl-L-homoserine from L-homoserine
Step 1 of 1: homoserine O-acetyltransferase (EC 2.3.1.31). Genes: metX_2 (Mlaev_02122, A0A150HDK3)
  L-homoserine + acetyl-CoA = O-acetyl-L-homoserine + CoA [RHEA:13701]
